Organism: Mus musculus
Source: Rat Genome Database disease ontology annotations
Evidence codes: ISO sequence orthology

Genes annotated directly (1):
- Aars2 (alanyl-tRNA synthetase 2, mitochondrial): ISO from OMIM; ISO from ClinVar PMID:16199547

Disease: combined oxidative phosphorylation deficiency 8
A combined oxidative phosphorylation deficiency characterized by lethal infantile hypertrophic cardiomyopathy and in some cases subtle skeletal muscle and brain involvement that has material basis in homozygous or compound heterozygous mutation in the AARS2 gene on chromosome 6p21.1.
Identifier: DOID:0111479
Synonyms: COMBINED OXIDATIVE PHOSPHORYLATION DEFECT TYPE 8; COXPD8; fatal infantile mitochondrial cardiomyopathy; hypertrophic mitochondrial cardiomyopathy, fatal infantile
Parent terms: is a autosomal recessive disease; is a combined oxidative phosphorylation deficiency
